Organism: Lentibacillus cibarius. Proteins placed by automatic annotation (unreviewed entries).

Sub-pathway: protein N(6)-(lipoyl)lysine from lipoate
Step 1 of 2: lipoate--protein ligase (EC 6.3.1.20). Genes: FH966_09295 (A0A549YJ04)
  L-lysyl-[lipoyl-carrier protein] + (R)-lipoate + ATP = N(6)-[(R)-lipoyl]-L-lysyl-[lipoyl-carrier protein] + AMP + diphosphate + H(+) [RHEA:49288]

Pathway: protein lipoylation via exogenous pathway (protein modification) in Lentibacillus cibarius.
